Phosphatidylethanolamine biosynthesis in Exophiala oligosperma

Class: Phospholipid metabolism. Proteins placed by automatic annotation (unreviewed entries).

Sub-pathway: phosphatidylethanolamine from CDP-diacylglycerol
Step 1 of 2: CDP-diacylglycerol--serine O-phosphatidyltransferase (EC 2.7.8.8). Genes: PV06_04942 (A0A0D2AVQ7)
  a CDP-1,2-diacyl-sn-glycerol + L-serine = a 1,2-diacyl-sn-glycero-3-phospho-L-serine + CMP + H(+) [RHEA:16913]
Step 2 of 2: phosphatidylserine decarboxylase (EC 4.1.1.65). Genes: PSD2 (PV06_06101, A0A0D2BYN6), PSD1 (PV06_07640, A0A0D2DY19)
  a 1,2-diacyl-sn-glycero-3-phospho-L-serine + H(+) = a 1,2-diacyl-sn-glycero-3-phosphoethanolamine + CO2 [RHEA:20828]

Not placed at a step:
Other members. Genes: PV06_11459 (A0A0D2A7G2), PV06_10066 (A0A0D2DQN2)
